Organism: Caproicibacterium amylolyticum LBM18003, genome GCF_014467055.1 (Clostridia); 3 of 12 orthologous groups of one pathway present.

- MenE/FadK, O-succinylbenzoic acid-CoA ligase (COG0318; EC 6.2.1.26): H6X83_RS10235 (WP_212506385.1, 548 aa)
- Add, 6-amino-6-deoxyfutalosine deaminase (COG1816; EC 3.5.4.40): H6X83_RS03215 (WP_212507736.1, 335 aa)
- MtnN, Futalosine hydrolase (COG0775; EC 3.2.2.26): H6X83_RS01695 (WP_212507460.1, 237 aa)
Not found in this genome: MenF (COG1169), MenD (COG1165), MenH (COG0596), MenC (COG1441), MenB (COG0447), FadM (COG0824), MenA (COG1575), MqnA (COG1427), MqnD (COG2107)

Pathway or system: Menaquinone biosynthesis.
